EMBL GEMs Actinomadura rifamycini DSM 43936: Central Metabolism
Organism: Actinomadura rifamycini DSM 43936
8 reactions and 16 genes.
The model file names no subsystems; reactions are grouped by the subsystem or pathway that their identifiers have in BiGG, VMH, KEGG or MetaCyc, so a group may be only a fragment of its pathway.

1. Glycerol-3-phosphate dehydrogenase (FAD) (G3PD), EC 1.1.99.5
   FAD + Glycerol 3-phosphate → Dihydroxyacetone phosphate + FADH2  (cytosol)
   Genes: WP_026403827.1

2. Gamma-hydroxybutyrate dehydrogenase (NADPH) (GHBDHy), EC 1.1.1.-, 1.1.1.
   H+ + NADPH + Succinic semialdehyde ⇌ Gamma-hydroxybutyrate + NADP+  (cytosol)
   Genes: WP_034517845.1

3. Isobutyryl-CoA mutase (IBTMr), EC 5.4.99.13
   Butanoyl-CoA ⇌ Isobutyryl-CoA  (cytosol)
   Genes: WP_026401976.1 and WP_026401977.1

4. Inositol 2-dehydrogenase (INS2D), EC 1.1.1.18
   Myo-Inositol + NAD+ → H+ + NADH + 2-Inosose  (cytosol)
   Genes: WP_026403710.1 or WP_026404211.1

5. 3-oxoacid CoA-transferase (Succinyl-CoA: acetoacetate) (OCOAT1), EC 2.8.3.5
   Acetoacetate + Succinyl-CoA → Acetoacetyl-CoA + Succinate  (cytosol)
   Genes: WP_026401623.1 or WP_026402021.1 or (WP_026406169.1 and WP_026406170.1)

6. Fumarate reductase / succinate dehydrogenase (irreversible) (periplasmic, membrane potential dissipating) (FRD2rpp)
   Menaquinone 8 [cytosol] + Succinate [cytosol] + 2 H+ [periplasm] → Fumarate [cytosol] + 2 H+ [cytosol] + Menaquinol 8 [cytosol]
   Genes: WP_026405327.1 and WP_026405328.1 and WP_026405329.1

7. Pyruvate,phosphate dikinase. (PPDK), EC 2.7.9.1
   ATP + Phosphate + Pyruvate → AMP + H+ + Phosphoenolpyruvate + Diphosphate  (cytosol)
   Genes: WP_026405596.1

8. Ribulose-bisphosphate carboxylase (RBPC), EC 4.1.1.39
   CO2 + H2O + D-Ribulose 1,5-bisphosphate → 2 3-Phospho-D-glycerate + 2 H+  (cytosol)
   Genes: WP_026400716.1 and WP_026400717.1

Genes: WP_026405327.1, WP_026405328.1, WP_026405329.1, WP_026403827.1, WP_034517845.1, WP_026401976.1, WP_026401977.1, WP_026403710.1, WP_026404211.1, WP_026401623.1, WP_026402021.1, WP_026406169.1, WP_026406170.1, WP_026405596.1, WP_026400716.1, WP_026400717.1